Organism: Vanilla planifolia
Source: MapMan bin assignment (PLAZA 5.0)

Genes assigned to this bin (1):
- HPP92_017743

MapMan bin: Photosynthesis > photophosphorylation > photosystem I > PS-I complex > component PsaF
Identifier: 1.1.4.2.6
Parent bin: Photosynthesis > photophosphorylation > photosystem I > PS-I complex
